Exchange with the medium in the metabolic network bigg_iSDY_1059 of Shigella dysenteriae serotype 1 (strain Sd197) (part 2 of 2)

- GDP exchange (EX_gdp_e): GDP [extracellular region] => GDP [model boundary]
- D-Glucuronate exchange (EX_glcur_e): D-glucuronate [extracellular region] => D-glucuronate [model boundary]
- GMP exchange (EX_gmp_e): GMP [extracellular region] => GMP [model boundary]
- Guanosine exchange (EX_gsn_e): guanosine [extracellular region] => guanosine [model boundary]
- GTP exchange (EX_gtp_e): GTP [extracellular region] => GTP [model boundary]
- IMP exchange (EX_imp_e): IMP [extracellular region] => IMP [model boundary]
- Myo-Inositol exchange (EX_inost_e): myo-inositol [extracellular region] => myo-inositol [model boundary]
- Inosine exchange (EX_ins_e): inosine [extracellular region] => inosine [model boundary]
- KDO(2)-lipid IV(A) exchange (EX_kdo2lipid4_e): alpha-Kdo-(2->4)-alpha-Kdo-(2->6)-lipid IVA (E. coli) [extracellular region] => alpha-Kdo-(2->4)-alpha-Kdo-(2->6)-lipid IVA (E. coli) [model boundary]
- Lactose exchange (EX_lcts_e): lactose [extracellular region] => lactose [model boundary]
- Maltohexaose exchange (EX_malthx_e): alpha-maltohexaose [extracellular region] => alpha-maltohexaose [model boundary]
- Maltopentaose exchange (EX_maltpt_e): alpha-maltopentaose [extracellular region] => alpha-maltopentaose [model boundary]
- Maltotriose exchange (EX_malttr_e): alpha-maltotriose [extracellular region] => alpha-maltotriose [model boundary]
- Melibiose exchange (EX_melib_e): melibiose [extracellular region] => melibiose [model boundary]
- Myo-Inositol hexakisphosphate exchange (EX_minohp_e): 1D-myo-inositol hexakisphosphate [extracellular region] => 1D-myo-inositol hexakisphosphate [model boundary]
- Alpha-D-Ribose 5-phosphate exchange (EX_r5p_e): alpha-D-ribofuranose 5-phosphate [extracellular region] => alpha-D-ribofuranose 5-phosphate [model boundary]
- N-Ribosylnicotinamide Exchange (EX_rnam_e): beta-nicotinamide D-riboside [extracellular region] => beta-nicotinamide D-riboside [model boundary]
- Trehalose exchange (EX_tre_e): alpha,alpha-trehalose [extracellular region] => alpha,alpha-trehalose [model boundary]
- UDP-N-acetyl-D-glucosamine exchange (EX_uacgam_e): UDP-N-acetyl-alpha-D-glucosamine [extracellular region] => UDP-N-acetyl-alpha-D-glucosamine [model boundary]
- UDP-D-glucuronate exchange (EX_udpglcur_e): UDP-alpha-D-glucuronate [extracellular region] => UDP-alpha-D-glucuronate [model boundary]
- UMP exchange (EX_ump_e): UMP [extracellular region] => UMP [model boundary]
- Uridine exchange (EX_uri_e): uridine [extracellular region] => uridine [model boundary]
- Xanthosine 5'-phosphate exchange (EX_xmp_e): XMP [extracellular region] => XMP [model boundary]
- Xanthosine exchange (EX_xtsn_e): xanthosine [extracellular region] => xanthosine [model boundary]
- Aerobactin exchange (EX_arbtn_fe3_e): Aerobactin [extracellular region] => Aerobactin [model boundary]
- N-Acetylneuraminate exchange (EX_acnam_e): N-acetyl-beta-neuraminate [extracellular region] => N-acetyl-beta-neuraminate [model boundary]
- 3'-AMP exchange (EX_3amp_e): 3'-AMP [extracellular region] => 3'-AMP [model boundary]
- 3'-UMP exchange (EX_3ump_e): 3'-UMP [extracellular region] => 3'-UMP [model boundary]
- N-Acetyl-D-mannosamine exchange (EX_acmana_e): N-acetyl-D-mannosamine [extracellular region] => N-acetyl-D-mannosamine [model boundary]
- Adenosine exchange (EX_adn_e): adenosine [extracellular region] => adenosine [model boundary]
- D-Alanyl-D-alanine exchange (EX_alaala_e): D-alanyl-D-alanine [extracellular region] => D-alanyl-D-alanine [model boundary]
- CMP exchange (EX_cmp_e): CMP [extracellular region] => CMP [model boundary]
- D-carnitine exchange (EX_crn__D_e): D-Carnitine [extracellular region] => D-Carnitine [model boundary]
- Cytidine exchange (EX_cytd_e): cytidine [extracellular region] => cytidine [model boundary]
- Nitric oxide exchange (EX_no_e): nitric oxide [extracellular region] => nitric oxide [model boundary]
- Superoxide anion exchange (EX_o2s_e): superoxide [extracellular region] => superoxide [model boundary]
- O-Phospho-L-serine exchange (EX_pser__L_e): O-phospho-L-serine [extracellular region] => O-phospho-L-serine [model boundary]
- D-Galactose exchange (EX_gal_e): alpha-D-galactose [extracellular region] => alpha-D-galactose [model boundary]
- Guanine exchange (EX_gua_e): guanine [extracellular region] => guanine [model boundary]
- Hypoxanthine exchange (EX_hxan_e): hypoxanthine [extracellular region] => hypoxanthine [model boundary]
- D-Glucose 6-phosphate exchange (EX_g6p_e): D-glucose 6-phosphate [extracellular region] => D-glucose 6-phosphate [model boundary]
- D-Mannose 6-phosphate exchange (EX_man6p_e): alpha-D-mannose 6-phosphate [extracellular region] => alpha-D-mannose 6-phosphate [model boundary]
- Octadecenoate (n-C18:1) exchange (EX_ocdcea_e): (9Z)-octadecenoate [extracellular region] => (9Z)-octadecenoate [model boundary]. EC 6.2.1.3
- N-Acetyl-D-galactosamine 1-phosphate exchange (EX_acgal1p_e): N-acetyl-alpha-D-galactosamine 1-phosphate [extracellular region] => N-acetyl-alpha-D-galactosamine 1-phosphate [model boundary]
- N-Acetyl-D-glucosamine 1-phosphate exchange (EX_acgam1p_e): N-acetyl-alpha-D-glucosamine 1-phosphate [extracellular region] => N-acetyl-alpha-D-glucosamine 1-phosphate [model boundary]
- Arsenite exchange (EX_aso3_e): arsenous acid [extracellular region] => arsenous acid [model boundary]
- D-Fructose exchange (EX_fru_e): beta-D-fructose [extracellular region] => beta-D-fructose [model boundary]
- D-Glucosamine exchange (EX_gam_e): beta-D-glucosamine [extracellular region] => beta-D-glucosamine [model boundary]
- D Galactosamine exchange (EX_galam_e): D-galactosamine [extracellular region] => D-galactosamine [model boundary]
- N-Acetyl-D-galactosamine exchange (EX_acgal_e): N-acetyl-D-galactosamine [extracellular region] => N-acetyl-D-galactosamine [model boundary]
- N-Acetyl-D-glucosamine exchange (EX_acgam_e): N-acetyl-D-glucosamine [extracellular region] => N-acetyl-D-glucosamine [model boundary]
- D-Glucose 1-phosphate exchange (EX_g1p_e): D-glucopyranose 1-phosphate [extracellular region] => D-glucopyranose 1-phosphate [model boundary]
- Alpha-D-Galactose 1-phosphate exchange (EX_gal1p_e): alpha-D-galactose 1-phosphate [extracellular region] => alpha-D-galactose 1-phosphate [model boundary]
- L-alanine-D-glutamate-meso-2,6-diaminoheptanedioate exchange (EX_LalaDgluMdap_e): L-alanyl-gamma-D-glutamyl-meso-2,6-diaminoheptanedioate [extracellular region] => L-alanyl-gamma-D-glutamyl-meso-2,6-diaminoheptanedioate [model boundary]
- Fusidic acid exchange (EX_fusa_e): Fusidic acid [extracellular region] => Fusidic acid [model boundary]
- L-Idonate exchange (EX_idon__L_e): L-idonate [extracellular region] => L-idonate [model boundary]
- L-Lyxose exchange (EX_lyx__L_e): alpha-L-arabinopyranose [extracellular region] => alpha-L-arabinopyranose [model boundary]
- L-Malate exchange (EX_mal__L_e): (S)-malate [extracellular region] => (S)-malate [model boundary]
- D Tagatose exchange (EX_tag__D_e): keto-D-tagatose [extracellular region] => keto-D-tagatose [model boundary]
- D-tartrate exchange (EX_tartr__D_e): (S,S)-tartrate [extracellular region] => (S,S)-tartrate [model boundary]
- Thymine exchange (EX_thym_e): thymine [extracellular region] => thymine [model boundary]
- L-Tyrosine exchange (EX_tyr__L_e): L-tyrosine [extracellular region] => L-tyrosine [model boundary]
- Uracil exchange (EX_ura_e): uracil [extracellular region] => uracil [model boundary]
- Cobinamide exchange (EX_cbi_e): Cobinamide [extracellular region] => Cobinamide [model boundary]
- Sink needed to allow (2R,4S)-2-methyl-2,3,3,4-tetrahydroxytetrahydrofuran to leave system (DM_mththf_c): (2R,4S)-2-methyltetrahydrofuran-2,3,3,4-tetrol [cytoplasm] => (2R,4S)-2-methyltetrahydrofuran-2,3,3,4-tetrol [model boundary]
- L Cystine exchange (EX_cysi__L_e): L-cystine [extracellular region] => L-cystine [model boundary]
- (R)-Propane-1,2-diol exchange (EX_12ppd__R_e): (R)-Propane-1,2-diol [extracellular region] => (R)-Propane-1,2-diol [model boundary]
- L-Ascorbate exchange (EX_ascb__L_e): L-ascorbate [extracellular region] => L-ascorbate [model boundary]
- L-methionine-R-sulfoxide exchange (EX_metsox_R__L_e): L-methionine (R)-S-oxide [extracellular region] => L-methionine (R)-S-oxide [model boundary]
- L-Xylulose exchange (EX_xylu__L_e): L-xylulose [extracellular region] => L-xylulose [model boundary]
- Gamma-butyrobetaine exchange (EX_gbbtn_e): Gamma-butyrobetaine [extracellular region] => Gamma-butyrobetaine [model boundary]
- D-Glucarate exchange (EX_glcr_e): D-glucarate [extracellular region] => D-glucarate [model boundary]
- L-Tryptophan exchange (EX_trp__L_e): L-tryptophan [extracellular region] => L-tryptophan [model boundary]
- Acetate exchange (EX_ac_e): acetate [extracellular region] => acetate [model boundary]
- D-Galactarate exchange (EX_galct__D_e): galactarate [extracellular region] => galactarate [model boundary]
- L-Lysine exchange (EX_lys__L_e): L-lysine [extracellular region] => L-lysine [model boundary]
- Cob(I)alamin exchange (EX_cbl1_e): Cbl [extracellular region] <=> Cbl [model boundary]
- Aerobactin minus Fe3 exchange (EX_arbtn_e): aerobactin [extracellular region] => aerobactin [model boundary]
- L-Leucine exchange (EX_leu__L_e): L-leucine [extracellular region] <=> L-leucine [model boundary]
- Fe(III)dicitrate exchange (EX_fe3dcit_e): Fe(III)dicitrate [extracellular region] => Fe(III)dicitrate [model boundary]
- Maltose exchange (EX_malt_e): D-maltose [extracellular region] => D-maltose [model boundary]
- D-Glucose exchange (EX_glc__D_e): D-glucose [extracellular region] <=> D-glucose [model boundary]
- Allantoin exchange (EX_alltn_e): allantoin [extracellular region] => allantoin [model boundary]
- D Arabinose exchange (EX_arab__D_e): D-arabinose [extracellular region] => D-arabinose [model boundary]
- L-Aspartate exchange (EX_asp__L_e): L-aspartate [extracellular region] => L-aspartate [model boundary]
- Choline exchange (EX_chol_e): choline [extracellular region] => choline [model boundary]
- Cyanate exchange (EX_cynt_e): cyanate [extracellular region] => cyanate [model boundary]
- (S)-Propane-1,2-diol exchange (EX_12ppd__S_e): (S)-propane-1,2-diol [extracellular region] => (S)-propane-1,2-diol [model boundary]
- 1,3-Propanediol exchange (EX_13ppd_e): propane-1,3-diol [extracellular region] => propane-1,3-diol [model boundary]
- 1,4-alpha-D-glucan exchange (EX_14glucan_e): 1,4-alpha-D-glucan [extracellular region] => 1,4-alpha-D-glucan [model boundary]. EC 2.4.1.161
- 2',3'-Cyclic AMP exchange (EX_23camp_e): 2',3'-cyclophospho-AMP [extracellular region] => 2',3'-cyclophospho-AMP [model boundary]
- 2',3'-Cyclic CMP exchange (EX_23ccmp_e): 2',3'-cyclophospho-CMP [extracellular region] => 2',3'-cyclophospho-CMP [model boundary]
- 2',3'-Cyclic UMP exchange (EX_23cump_e): 2',3'-cyclophospho-UMP [extracellular region] => 2',3'-cyclophospho-UMP [model boundary]
- 2,3-diaminopropionate exchange (EX_23dappa_e): 3-aminoalanine [extracellular region] => 3-aminoalanine [model boundary]
- Meso-2,6-Diaminoheptanedioate exchange (EX_26dap__M_e): meso-2,6-diaminopimelate [extracellular region] => meso-2,6-diaminopimelate [model boundary]
- D Glycerate 2 phosphate exchange (EX_2pg_e): (2R)-2-phosphoglycerate [extracellular region] => (2R)-2-phosphoglycerate [model boundary]
- 3,4-Dihydroxyphenylacetaldehyde exchange (EX_34dhpac_e): 3,4-dihydroxyphenylacetaldehyde [extracellular region] => 3,4-dihydroxyphenylacetaldehyde [model boundary]
- 3'-cmp exchange (EX_3cmp_e): 3'-CMP [extracellular region] => 3'-CMP [model boundary]
- 3'-GMP exchange (EX_3gmp_e): 3'-GMP [extracellular region] => 3'-GMP [model boundary]
- 3-Hydroxypropanoate exchange (EX_3hpp_e): 3-hydroxypropanoate [extracellular region] => 3-hydroxypropanoate [model boundary]
- 3 Phospho D glycerate exchange (EX_3pg_e): (2R)-3-phosphoglycerate [extracellular region] => (2R)-3-phosphoglycerate [model boundary]
- 3 hydroxy phenylacetic acid exhcnage (EX_3hoxpac_e): 3 Hydroxyphenylacetic acid [extracellular region] => 3 Hydroxyphenylacetic acid [model boundary]
- 4-Aminobutanoate exchange (EX_4abut_e): 4-aminobutanoate [extracellular region] => 4-aminobutanoate [model boundary]
- 4 Aminobenzoate exchange (EX_4abz_e): 4-aminobenzoate [extracellular region] => 4-aminobenzoate [model boundary]
- 4-Hydroxyphenylacetaldehyde exchange (EX_4hoxpacd_e): (4-hydroxyphenyl)acetaldehyde [extracellular region] => (4-hydroxyphenyl)acetaldehyde [model boundary]
- 4-Hydroxy-L-threonine Exchange (EX_4hthr_e): 4-hydroxy-L-threonine [extracellular region] => 4-hydroxy-L-threonine [model boundary]
- L-alanine-D-glutamate-meso-2,6-diaminoheptanedioate-D-alanine exchange (EX_LalaDgluMdapDala_e): L-alanine-D-glutamate-meso-2,6-diaminoheptanedioate-D-alanine [extracellular region] => L-alanine-D-glutamate-meso-2,6-diaminoheptanedioate-D-alanine [model boundary]
- 5-Dehydro-D-gluconate exchange (EX_5dglcn_e): 5-dehydro-D-gluconate [extracellular region] => 5-dehydro-D-gluconate [model boundary]
- 6 amino penicillanic acid exchange (EX_6apa_e): 6-aminopenicillanate [extracellular region] => 6-aminopenicillanate [model boundary]
- Acetoacetate exchange (EX_acac_e): acetoacetate [extracellular region] => acetoacetate [model boundary]
- Acetaldehyde exchange (EX_acald_e): acetaldehyde [extracellular region] => acetaldehyde [model boundary]
- Penicillin G exchange (EX_peng_e): penicillin G [extracellular region] => penicillin G [model boundary]
- Cisaconitate exchange (EX_acon_C_e): cis-aconitate [extracellular region] => cis-aconitate [model boundary]
- O-Acetyl-L-serine exchange (EX_acser_e): O-acetyl-L-serine [extracellular region] => O-acetyl-L-serine [model boundary]
- Adenine exchange (EX_ade_e): adenine [extracellular region] => adenine [model boundary]
- AEP exchange (EX_AEP_e): (2-aminoethyl)phosphonate [extracellular region] => (2-aminoethyl)phosphonate [model boundary]
- Agmatine exchange (EX_agm_e): agmatine [extracellular region] => agmatine [model boundary]
- Aminoimidazole riboside exchange (EX_airs_e): Aminoimidazole-riboside [extracellular region] => Aminoimidazole-riboside [model boundary]
- 2-Oxoglutarate exchange (EX_akg_e): 2-oxoglutarate [extracellular region] => 2-oxoglutarate [model boundary]
- Beta-Alanine exchange (EX_ala_B_e): beta-alanine [extracellular region] => beta-alanine [model boundary]
- D-Alanine exchange (EX_ala__D_e): D-alanine [extracellular region] => D-alanine [model boundary]
- L-Alanine exchange (EX_ala__L_e): L-alanine [extracellular region] => L-alanine [model boundary]
- AMP exchange (EX_amp_e): AMP [extracellular region] => AMP [model boundary]
- N-Acetyl-D-glucosamine(anhydrous)N-Acetylmuramic acid exchange (EX_anhgm_e): N-Acetyl-D-glucosamine(anhydrous)N-Acetylmuramic acid [extracellular region] => N-Acetyl-D-glucosamine(anhydrous)N-Acetylmuramic acid [model boundary]
- L-Arabinose exchange (EX_arab__L_e): aldehydo-L-arabinose [extracellular region] => aldehydo-L-arabinose [model boundary]
- L-Arginine exchange (EX_arg__L_e): L-arginine [extracellular region] => L-arginine [model boundary]
- L-Asparagine exchange (EX_asn__L_e): L-asparagine [extracellular region] => L-asparagine [model boundary]
- R R 2 3 Butanediol exchange (EX_btd_RR_e): (R,R)-butane-2,3-diol [extracellular region] => (R,R)-butane-2,3-diol [model boundary]
- Biotin exchange (EX_btn_e): biotin [extracellular region] => biotin [model boundary]
- Butyrate (n-C4:0) exchange (EX_but_e): butanoate [extracellular region] => butanoate [model boundary]
- Benzoate exchange (EX_bz_e): benzoate [extracellular region] => benzoate [model boundary]
- Calcium exchange (EX_ca2_e): Ca(2+) [extracellular region] <=> Ca(2+) [model boundary]. EC 3.6.3.8
- Adenosylcobalamin exchange (EX_adocbl_e): adenosylcob(III)alamin [extracellular region] => adenosylcob(III)alamin [model boundary]
- Cadmium exchange (EX_cd2_e): Cd(2+) [extracellular region] => Cd(2+) [model boundary]
- Cys-Gly exchange (EX_cgly_e): L-cysteinylglycine [extracellular region] => L-cysteinylglycine [model boundary]
- Citrate exchange (EX_cit_e): citrate [extracellular region] => citrate [model boundary]
- Cellobiose exchange (EX_cellb_e): D-cellobiose [extracellular region] => D-cellobiose [model boundary]
- Chloride exchange (EX_cl_e): chloride [extracellular region] <=> chloride [model boundary]
- Chloramphenicol exchange (EX_cm_e): chloramphenicol [extracellular region] => chloramphenicol [model boundary]
- CO2 exchange (EX_co2_e): CO2 [extracellular region] <=> CO2 [model boundary]
- Co2+ exchange (EX_cobalt2_e): Co(2+) [extracellular region] <=> Co(2+) [model boundary]
- Core oligosaccharide lipid A exchange (EX_colipa_e): Core oligosaccharide lipid A [extracellular region] => Core oligosaccharide lipid A [model boundary]
- Sink needed to allow p-Cresol to leave system (DM_4crsol_c): 4-methylphenol [cytoplasm] => 4-methylphenol [model boundary]
- L-Carnitine exchange (EX_crn_e): (R)-carnitine [extracellular region] => (R)-carnitine [model boundary]
- Cytosine exchange (EX_csn_e): cytosine [extracellular region] => cytosine [model boundary]
- Cu2+ exchange (EX_cu2_e): Cu(2+) [extracellular region] <=> Cu(2+) [model boundary]
- Cu+ exchange (EX_cu_e): Cu(+) [extracellular region] => Cu(+) [model boundary]
- Hydrogen cyanide exchange (EX_cyan_e): hydrogen cyanide [extracellular region] => hydrogen cyanide [model boundary]
- D-Cysteine exchange (EX_cys__D_e): D-cysteine [extracellular region] => D-cysteine [model boundary]
- L-Cysteine exchange (EX_cys__L_e): L-cysteine [extracellular region] => L-cysteine [model boundary]
- Deoxyadenosine exchange (EX_dad_2_e): 2'-deoxyadenosine [extracellular region] => 2'-deoxyadenosine [model boundary]
- DAMP exchange (EX_damp_e): dAMP [extracellular region] => dAMP [model boundary]
- 1,5-Diaminopentane exchange (EX_15dap_e): cadaverine [extracellular region] => cadaverine [model boundary]
- Decanoate (n-C10:0) exchange (EX_dca_e): decanoate [extracellular region] => decanoate [model boundary]
- DCMP exchange (EX_dcmp_e): dCMP [extracellular region] => dCMP [model boundary]
- Deoxycytidine exchange (EX_dcyt_e): 2'-deoxycytidine [extracellular region] => 2'-deoxycytidine [model boundary]
- Dodecanoate (n-C12:0) exchange (EX_ddca_e): dodecanoate [extracellular region] => dodecanoate [model boundary]
- Deoxyguanosine exchange (EX_dgsn_e): 2'-deoxyguanosine [extracellular region] => 2'-deoxyguanosine [model boundary]
- Dihydroxyacetone exchange (EX_dha_e): dihydroxyacetone [extracellular region] => dihydroxyacetone [model boundary]
- 2-3-dihydroxybenzoylserine trimer Exchange (EX_23dhbzs3_e): 2-3-dihydroxybenzoylserine trimer [extracellular region] => 2-3-dihydroxybenzoylserine trimer [model boundary]
- DIMP exchange (EX_dimp_e): dIMP [extracellular region] => dIMP [model boundary]
- Deoxyinosine exchange (EX_din_e): 2'-deoxyinosine [extracellular region] => 2'-deoxyinosine [model boundary]
- Dimethyl sulfoxide exchange (EX_dmso_e): dimethyl sulfoxide [extracellular region] => dimethyl sulfoxide [model boundary]
- Dimethyl sulfide exchange (EX_dms_e): dimethyl sulfide [extracellular region] => dimethyl sulfide [model boundary]
- Dopamine exchange (EX_dopa_e): dopamine [extracellular region] => dopamine [model boundary]
- D-Serine exchange (EX_ser__D_e): D-serine [extracellular region] => D-serine [model boundary]
- DTMP exchange (EX_dtmp_e): dTMP [extracellular region] => dTMP [model boundary]
- DUMP exchange (EX_dump_e): dUMP [extracellular region] => dUMP [model boundary]
- Deoxyuridine exchange (EX_duri_e): 2'-deoxyuridine [extracellular region] => 2'-deoxyuridine [model boundary]
- D-lactate exchange (EX_lac__D_e): (R)-lactate [extracellular region] => (R)-lactate [model boundary]
- Ethanolamine exchange (EX_etha_e): ethanolamine [extracellular region] => ethanolamine [model boundary]
- Ethanesulfonate exchange (EX_ethso3_e): ethane-1-sulfonate [extracellular region] => ethane-1-sulfonate [model boundary]
- Ethanol exchange (EX_etoh_e): ethanol [extracellular region] => ethanol [model boundary]
- Hydrogen peroxide exchange (EX_h2o2_e): H2O2 [extracellular region] => H2O2 [model boundary]
- H2O exchange (EX_h2o_e): H2O [extracellular region] <=> H2O [model boundary]
- Tetradecanoate (n-C14:0) exchange (EX_ttdca_e): tetradecanoate [extracellular region] => tetradecanoate [model boundary]
- Tetradecenoate (n-C14:1) exchange (EX_ttdcea_e): (9E)-tetradecenoic acid [extracellular region] => (9E)-tetradecenoic acid [model boundary]
- Hexadecanoate (n-C16:0) exchange (EX_hdca_e): hexadecanoate [extracellular region] => hexadecanoate [model boundary]
- Hexadecenoate (n-C16:1) exchange (EX_hdcea_e): (9Z)-hexadecenoate [extracellular region] => (9Z)-hexadecenoate [model boundary]
- Octadecanoate (n-C18:0) exchange (EX_ocdca_e): octadecanoate [extracellular region] => octadecanoate [model boundary]
- Octanoate (n-C8:0) exchange (EX_octa_e): octanoate [extracellular region] => octanoate [model boundary]
- Formaldehyde exchange (EX_fald_e): formaldehyde [extracellular region] => formaldehyde [model boundary]
- Fe2+ exchange (EX_fe2_e): Fe(2+) [extracellular region] <=> Fe(2+) [model boundary]
- Fe3+ exchange (EX_fe3_e): Fe(3+) [extracellular region] <=> Fe(3+) [model boundary]
- Ferrioxamine B fe exchange (EX_feroxBfe_e): Ferrioxamine-B-fe [extracellular region] => Ferrioxamine-B-fe [model boundary]
- Ferroxamine exchange (EX_feoxam_e): Ferroxamine [extracellular region] => Ferroxamine [model boundary]
- Ferrioxamine E fe exchange (EX_feroxEfe_e): Ferrioxamine-E-fe [extracellular region] => Ferrioxamine-E-fe [model boundary]
- Ferrioxamine E exchange (EX_feroxE_e): ferrioxamine E [extracellular region] => ferrioxamine E [model boundary]
- Ferrioxamine G exchange (EX_feroxG_e): Ferrioxamine-G [extracellular region] => Ferrioxamine-G [model boundary]
- Fe[e] Exchange (EX_fe_e): Iron [extracellular region] => Iron [model boundary]
- Formamide exchange (EX_frmd_e): formamide [extracellular region] => formamide [model boundary]
- Formate exchange (EX_for_e): formate [extracellular region] => formate [model boundary]
- Fructoselysine exchange (EX_frulys_e): N(6)-(D-fructosyl)-L-lysine [extracellular region] => N(6)-(D-fructosyl)-L-lysine [model boundary]
- D-Fructuronate exchange (EX_fruur_e): beta-D-fructuronic acid [extracellular region] => beta-D-fructuronic acid [model boundary]
- Sn-Glycero-3-phosphocholine exchange (EX_g3pc_e): sn-glycerol 3-phosphocholine [extracellular region] => sn-glycerol 3-phosphocholine [model boundary]
- Glycerophosphoglycerol exchange (EX_g3pg_e): sn-glycero-3-phospho-(1'-rac-glycerol) [extracellular region] => sn-glycero-3-phospho-(1'-rac-glycerol) [model boundary]
- Sn-Glycero-3-phospho-1-inositol exchange (EX_g3pi_e): sn-glycero-3-phospho-1D-myo-inositol [extracellular region] => sn-glycero-3-phospho-1D-myo-inositol [model boundary]
- Beta D-Galactose exchange (EX_gal_bD_e): beta-D-galactose [extracellular region] => beta-D-galactose [model boundary]
- L-Galactonate exchange (EX_galctn__L_e): L-galactonate [extracellular region] => L-galactonate [model boundary]
- D-Galactonate exchange (EX_galctn__D_e): D-galactonate [extracellular region] => D-galactonate [model boundary]
